Pathway: Galactose metabolism - Mongoliitalea daihaiensis
KEGG pathway mda00052
Organism: Mongoliitalea daihaiensis (Prokaryotes > Bacteria > Bacteroidota > Mongoliitalea)
Projected from a reference pathway through KEGG orthologs, so not all of it need apply to this organism.
Class: Metabolism > Carbohydrate metabolism

Galactose degradation, Leloir pathway, galactose => alpha-D-glucose-1P (module M00632, partly present):
1) D-Galactose <=> alpha-D-Galactose (R10619, EC 5.1.3.3). Catalysed by aldose 1-epimerase: IPZ59_00140, IPZ59_10145.
2) alpha-D-Galactose => alpha-D-Galactose 1-phosphate. ATP + alpha-D-Galactose <=> ADP + alpha-D-Galactose 1-phosphate (R01092, EC 2.7.1.6). Catalysed by galactokinase: galK (IPZ59_03230).
3) alpha-D-Galactose 1-phosphate + UDP-glucose <=> UDP-alpha-D-galactose + D-Glucose 1-phosphate. Reaction R00955. No gene is listed for this step.
4) UDP-alpha-D-galactose <=> UDP-glucose. UDP-glucose <=> UDP-alpha-D-galactose (R00291, EC 5.1.3.2). Catalysed by UDP-glucose 4-epimerase: galE (IPZ59_13585).

Further reactions:
* D-Tagatose 6-phosphate <=> D-Tagatose 1,6-bisphosphate. D-Tagatose 6-phosphate + ATP <=> D-Tagatose 1,6-bisphosphate + ADP (R03236, EC 2.7.1.11, 2.7.1.144). Catalysed by 6-phosphofructokinase 1: pfkA (IPZ59_16685), pfkA (IPZ59_17600); tagatose 6-phosphate kinase: IPZ59_08330; ATP-dependent phosphofructokinase / diphosphate-dependent phosphofructokinase: IPZ59_16295.
* D-Tagatose 6-phosphate <=> D-Tagatose 1,6-bisphosphate. CTP + D-Tagatose 6-phosphate <=> CDP + D-Tagatose 1,6-bisphosphate (R03237, EC 2.7.1.11). Catalysed by 6-phosphofructokinase 1: pfkA.
* D-Tagatose 6-phosphate <=> D-Tagatose 1,6-bisphosphate. UTP + D-Tagatose 6-phosphate <=> UDP + D-Tagatose 1,6-bisphosphate (R03238, EC 2.7.1.11). Catalysed by 6-phosphofructokinase 1: pfkA.
* D-Tagatose 6-phosphate <=> D-Tagatose 1,6-bisphosphate. ITP + D-Tagatose 6-phosphate <=> IDP + D-Tagatose 1,6-bisphosphate (R03239, EC 2.7.1.11). Catalysed by 6-phosphofructokinase 1: pfkA.
* D-Galactose <=> D-Tagatose (R13545, EC 5.3.1.4). Catalysed by L-arabinose isomerase: araA (IPZ59_00170).
* alpha-D-Glucose <=> alpha-D-Glucose 6-phosphate. ATP + alpha-D-Glucose <=> ADP + alpha-D-Glucose 6-phosphate (R01786, EC 2.7.1.2). Catalysed by glucokinase: IPZ59_09920, IPZ59_13765.
* Sucrose => D-Glucose + D-Fructose. Sucrose + H2O <=> D-Fructose + D-Glucose (R00801, EC 3.2.1.20). Catalysed by alpha-glucosidase: IPZ59_17330, IPZ59_19550.
* D-Glucose 1-phosphate <=> alpha-D-Glucose 6-phosphate (R00959, EC 5.4.2.2). Catalysed by phosphoglucomutase: IPZ59_15130.
* D-Galactosamine 6-phosphate => D-Tagatose 6-phosphate. D-Galactosamine 6-phosphate + H2O <=> D-Tagatose 6-phosphate + Ammonia (R08365, EC 3.5.99.-). Catalysed by D-galactosamine 6-phosphate deaminase/isomerase: IPZ59_08325.
